Organism: Secale cereale
Source: MapMan bin assignment (PLAZA 5.0)

Arginine methyltransferase (1):
GWHGASIY007632

MapMan bin: RNA processing > pre-mRNA splicing > spliceosome-associated non-snRNP MOS4-associated complex (MAC) > recruitment to spliceosome
Identifier: 16.2.5.3
Parent bin: RNA processing > pre-mRNA splicing > spliceosome-associated non-snRNP MOS4-associated complex (MAC)
Child terms with annotated genes: RNA processing > pre-mRNA splicing > spliceosome-associated non-snRNP MOS4-associated complex (MAC) > recruitment to spliceosome > arginine methyltransferase (PRMT5/CAU1) (1)
